Haecon_GEMv03 (haecon-GEM): Androgen metabolism
Organism: Haemonchus contortus
6 reactions and 8 genes.

1. testosterone:NADP+ 17-oxidoreductase (MAR01973), EC 1.1.1.62, 1.1.1.64
   4-androstene-3,17-dione + H+ + NADPH -> NADP+ + testosterone  (cytosol)
   Genes: V3C99_001435 or V3C99_015840 or V3C99_019223
   Evidence: PMID 2197970, 8547185, 8075637, 9536209, 10049998

2. dihydrotestosterone:NADP+ delta4-oxidoreductase (MAR01976), EC 1.3.1.22
   H+ + NADPH + testosterone -> 5-alpha-dihydrotestosterone + NADP+  (cytosol)
   Genes: V3C99_003103 or V3C99_016023
   Evidence: PMID 2339109, 1944596, 9208814, 17986282, 9536209

3. testosterone:NADP+ 17-oxidoreductase (MAR01974), EC 1.1.1.62, 1.1.1.64
   4-androstene-3,17-dione + H+ + NADPH -> NADP+ + testosterone  (endoplasmic reticulum)
   Genes: V3C99_001435 or V3C99_015840 or V3C99_019223
   Evidence: PMID 10049998

4. dihydrotestosterone:NADP+ delta4-oxidoreductase (MAR01977), EC 1.3.1.22
   H+ + NADPH + testosterone -> 5-alpha-dihydrotestosterone + NADP+  (endoplasmic reticulum)
   Genes: V3C99_003103 or V3C99_016023
   Evidence: PMID 2339109, 1944596, 9208814, 17986282, 9536209

5. 5alpha-androstane-3,17-dione:NADP+ delta4-oxidoreductase (MAR02014), EC 1.3.1.3, 1.3.99.6
   4-androstene-3,17-dione + H+ + NADPH <-> 5alpha-androstane-3,17-dione + NADP+  (cytosol)
   Genes: V3C99_000626 or V3C99_006736 or V3C99_007720

6. 5alpha-androstane-3,17-dione:NADP+ delta4-oxidoreductase (MAR02015), EC 1.3.1.22
   4-androstene-3,17-dione + H+ + NADPH <-> 5alpha-androstane-3,17-dione + NADP+  (endoplasmic reticulum)
   Genes: V3C99_003103 or V3C99_016023